Lipid metabolism > glycerolipid biosynthesis > phosphatidylcholine > phospho-base N-methyltransferase
Hordeum vulgare, MapMan bin assignment (PLAZA 5.0)

Identifier: 5.2.5.1
Parent bin: Lipid metabolism > glycerolipid biosynthesis > phosphatidylcholine

Genes assigned to this bin (2):
- Horvu_MOREX_1H01G505800
- Horvu_MOREX_3H01G384100
